L-cysteine biosynthesis in Nostocoides japonicum T1-X7

Class: Amino-acid biosynthesis. Proteins placed by automatic annotation (unreviewed entries).

Sub-pathway: L-cysteine from L-homocysteine and L-serine
Step 1 of 2: cystathionine beta-synthase (EC 4.2.1.22). Genes: CBS (BN12_2790002, A0A077M2A3)
  L-homocysteine + L-serine = L,L-cystathionine + H2O [RHEA:10112]
